Organism: Alteromonas macleodii ATCC 27126, genome GCF_000172635.2 (Gammaproteobacteria); 4 of 4 orthologous groups of one pathway present.

- SerA, Phosphoglycerate dehydrogenase (COG0111; EC 1.1.1.95): MASE_RS11660 (WP_014949949.1, 400 aa), MASE_RS13925 (WP_014950386.1, 409 aa), MASE_RS14895 (WP_014950568.1, 330 aa)
  (2R)-3-phosphoglycerate + NAD(+) = 3-phosphooxypyruvate + NADH + H(+)
- SerC, Phosphoserine aminotransferase (COG1932; EC 2.6.1.52): MASE_RS10125 (WP_014949645.1, 361 aa)
  (1) O-phospho-L-serine + 2-oxoglutarate = 3-phosphooxypyruvate + L-glutamate. (2) 4-(phosphooxy)-L-threonine + 2-oxoglutarate = (R)-3-hydroxy-2-oxo-4-phosphooxybutanoate + L-glutamate
- SerB, Phosphoserine phosphatase (COG0560; EC 3.1.3.3): MASE_RS12440 (WP_014950098.1, 327 aa)
  (1) O-phospho-L-serine + H2O = L-serine + phosphate. (2) O-phospho-D-serine + H2O = D-serine + phosphate
- GlyA, Glycine/serine hydroxymethyltransferase (COG0112; EC 2.1.2.1): MASE_RS02225 (WP_014948130.1, 418 aa), MASE_RS12410 (WP_014950092.1, 418 aa)
  (6R)-5,10-methylene-5,6,7,8-tetrahydrofolate + glycine + H2O = (6S)-5,6,7,8-tetrahydrofolate + L-serine

Pathway or system: Serine biosynthesis.
